Organism: Balearica regulorum gibbericeps. Proteins placed by automatic annotation (unreviewed entries).

Sub-pathway: alpha-D-mannose 1-phosphate from D-fructose 6-phosphate
Step 2 of 2: phosphomannomutase (EC 5.4.2.8). Genes: N312_05622 (A0A087VAF8)
  alpha-D-mannose 1-phosphate = D-mannose 6-phosphate [RHEA:11140]

Pathway: GDP-alpha-D-mannose biosynthesis (nucleotide-sugar biosynthesis) in Balearica regulorum gibbericeps.
